A KEGG organism pathway
Organism: Neoundibacterium parvum (Prokaryotes > Bacteria > Betaproteobacteria > Neoundibacterium)
Genes are placed on KEGG's reference pathway by orthology. The organism may not use every step.

## Reaction sequence 1 (genes listed for only part of it)
1) GTP => Formamidopyrimidine nucleoside triphosphate. GTP + H2O <=> Formamidopyrimidine nucleoside triphosphate (R00428, EC 3.5.4.16). Catalysed by GTP cyclohydrolase IA: EJN92_06610.
2) Formamidopyrimidine nucleoside triphosphate => 2,5-Diaminopyrimidine nucleoside triphosphate. Formamidopyrimidine nucleoside triphosphate + H2O <=> 2,5-Diaminopyrimidine nucleoside triphosphate + Formate (R05046, EC 3.5.4.16). Catalysed by GTP cyclohydrolase IA: EJN92_06610.
3) 2,5-Diaminopyrimidine nucleoside triphosphate <=> 2,5-Diamino-6-(5'-triphosphoryl-3',4'-trihydroxy-2'-oxopentyl)-amino-4-oxopyrimidine (R05048, EC 3.5.4.16). Catalysed by GTP cyclohydrolase IA: EJN92_06610.
4) 2,5-Diamino-6-(5'-triphosphoryl-3',4'-trihydroxy-2'-oxopentyl)-amino-4-oxopyrimidine => 7,8-Dihydroneopterin 3'-triphosphate. 7,8-Dihydroneopterin 3'-triphosphate + H2O <=> 2,5-Diamino-6-(5'-triphosphoryl-3',4'-trihydroxy-2'-oxopentyl)-amino-4-oxopyrimidine (R04639, EC 3.5.4.16). Catalysed by GTP cyclohydrolase IA: EJN92_06610.
5) 7,8-Dihydroneopterin 3'-triphosphate => Dihydroneopterin phosphate. 7,8-Dihydroneopterin 3'-triphosphate + H2O <=> Dihydroneopterin phosphate + Diphosphate (R04638, EC 3.6.1.67). Catalysed by dihydroneopterin triphosphate diphosphatase: EJN92_12660.
6) Dihydroneopterin phosphate => 7,8-Dihydroneopterin. Reaction R04621. No gene is listed for this step.
* Alternative to steps 5-6: 7,8-Dihydroneopterin 3'-triphosphate => 7,8-Dihydroneopterin. 7,8-Dihydroneopterin 3'-triphosphate + 3 H2O <=> 7,8-Dihydroneopterin + 3 Orthophosphate (R04620, EC 3.1.3.1). Catalysed by alkaline phosphatase: EJN92_02355; alkaline phosphatase D: EJN92_09670, EJN92_13775.
7) 7,8-Dihydroneopterin => 6-(Hydroxymethyl)-7,8-dihydropterin. 7,8-Dihydroneopterin <=> Glycolaldehyde + 6-(Hydroxymethyl)-7,8-dihydropterin (R03504, EC 4.1.2.25). Catalysed by 7,8-dihydroneopterin aldolase/epimerase/oxygenase: EJN92_07390.
8) 6-(Hydroxymethyl)-7,8-dihydropterin => 6-Hydroxymethyl-7,8-dihydropterin diphosphate. ATP + 6-(Hydroxymethyl)-7,8-dihydropterin <=> AMP + 6-Hydroxymethyl-7,8-dihydropterin diphosphate (R03503, EC 2.7.6.3). Catalysed by 2-amino-4-hydroxy-6-hydroxymethyldihydropteridine diphosphokinase: folK (EJN92_15050).
9) From the product of step 7: 6-(Hydroxymethyl)-7,8-dihydropterin => Dihydropteroate. 6-(Hydroxymethyl)-7,8-dihydropterin + 4-Aminobenzoate <=> Dihydropteroate + H2O (R03066, EC 2.5.1.15). Catalysed by dihydropteroate synthase: folP (EJN92_19465).
10) From the product of step 8: 6-Hydroxymethyl-7,8-dihydropterin diphosphate => Dihydropteroate. 6-Hydroxymethyl-7,8-dihydropterin diphosphate + 4-Aminobenzoate <=> Diphosphate + Dihydropteroate (R03067, EC 2.5.1.15). Catalysed by dihydropteroate synthase: folP.
11) Dihydropteroate => Dihydrofolate. ATP + Dihydropteroate + L-Glutamate <=> ADP + Orthophosphate + Dihydrofolate (R02237, EC 6.3.2.12, 6.3.2.17). Catalysed by dihydrofolate synthase / folylpolyglutamate synthase: EJN92_18100.
12) Dihydrofolate <=> Tetrahydrofolate. Tetrahydrofolate + NAD+ <=> Dihydrofolate + NADH + H+ (R00936, EC 1.5.1.3). Catalysed by dihydrofolate reductase: EJN92_17000. Alternatively: Tetrahydrofolate + NADP+ <=> Dihydrofolate + NADPH + H+ (R00939, EC 1.5.1.3). Catalysed by dihydrofolate reductase: EJN92_17000.

## Reaction sequence 2
1) GTP => Formamidopyrimidine nucleoside triphosphate. Reaction R00428 (EJN92_06610), as in step 1 of reaction sequence 1.
2) Formamidopyrimidine nucleoside triphosphate => 2,5-Diaminopyrimidine nucleoside triphosphate. Reaction R05046 (EJN92_06610), as in step 2 of reaction sequence 1.
3) 2,5-Diaminopyrimidine nucleoside triphosphate => 2,5-Diamino-6-(5'-triphosphoryl-3',4'-trihydroxy-2'-oxopentyl)-amino-4-oxopyrimidine. Reaction R05048 (EJN92_06610), as in step 3 of reaction sequence 1.
4) 2,5-Diamino-6-(5'-triphosphoryl-3',4'-trihydroxy-2'-oxopentyl)-amino-4-oxopyrimidine => 7,8-Dihydroneopterin 3'-triphosphate. Reaction R04639 (EJN92_06610), as in step 4 of reaction sequence 1.
5) 7,8-Dihydroneopterin 3'-triphosphate => 6-Carboxy-5,6,7,8-tetrahydropterin. 7,8-Dihydroneopterin 3'-triphosphate + H2O <=> 6-Carboxy-5,6,7,8-tetrahydropterin + Acetaldehyde + Triphosphate (R09959, EC 4.1.2.50). Catalysed by 6-pyruvoyltetrahydropterin/6-carboxytetrahydropterin synthase: queD (EJN92_18640).
6) 6-Carboxy-5,6,7,8-tetrahydropterin => 7-Carboxy-7-carbaguanine. 6-Carboxy-5,6,7,8-tetrahydropterin <=> 7-Carboxy-7-carbaguanine + Ammonia (R10002, EC 4.3.99.3). Catalysed by 7-carboxy-7-deazaguanine synthase: queE (EJN92_18635).
7) 7-Carboxy-7-carbaguanine => 7-Cyano-7-carbaguanine. 2 ATP + Ammonia + 7-Carboxy-7-carbaguanine <=> 2 AMP + 2 Diphosphate + 7-Cyano-7-carbaguanine (R09978, EC 6.3.4.20). Catalysed by 7-cyano-7-deazaguanine synthase: queC (EJN92_11790).
8) 7-Cyano-7-carbaguanine => 7-Aminomethyl-7-carbaguanine. 7-Aminomethyl-7-carbaguanine + 2 NADP+ <=> 7-Cyano-7-carbaguanine + 2 NADPH + 2 H+ (R07605, EC 1.7.1.13). Catalysed by 7-cyano-7-deazaguanine reductase: queF (EJN92_12530).

## Reaction sequence 3
1) GTP => (8S)-3',8-Cyclo-7,8-dihydroguanosine 5'-triphosphate. GTP + S-Adenosyl-L-methionine + Reduced acceptor <=> (8S)-3',8-Cyclo-7,8-dihydroguanosine 5'-triphosphate + 5'-Deoxyadenosine + L-Methionine + Acceptor (R09394, EC 4.1.99.22). Catalysed by GTP 3',8-cyclase: moaA (EJN92_18865), moaA (EJN92_20610).
2) (8S)-3',8-Cyclo-7,8-dihydroguanosine 5'-triphosphate => Precursor Z. (8S)-3',8-Cyclo-7,8-dihydroguanosine 5'-triphosphate + H2O <=> Precursor Z + Diphosphate (R11372, EC 4.6.1.17). Catalysed by cyclic pyranopterin monophosphate synthase: moaC (EJN92_02545).
3) Precursor Z => Molybdopterin. Precursor Z + 2 Thiocarboxy-[sulfur-carrier protein] <=> Molybdopterin + 2 Sulfur-carrier protein (R09395, EC 2.8.1.12). Catalysed by molybdopterin synthase catalytic subunit: moaE (EJN92_00160).
4) Molybdopterin => Adenylated molybdopterin. ATP + Molybdopterin <=> Diphosphate + Adenylated molybdopterin (R09726, EC 2.7.7.75). Catalysed by molybdopterin adenylyltransferase: EJN92_20995.
5) Adenylated molybdopterin => Molybdoenzyme molybdenum cofactor. Adenylated molybdopterin + Molybdate <=> Molybdoenzyme molybdenum cofactor + AMP + H2O (R09735, EC 2.10.1.1). Catalysed by molybdopterin molybdotransferase: EJN92_00170, EJN92_18850.

## Further reactions
* GTP => 2,5-Diamino-6-(5-phospho-D-ribosylamino)pyrimidin-4(3H)-one. GTP + 4 H2O <=> Formate + 2,5-Diamino-6-(5-phospho-D-ribosylamino)pyrimidin-4(3H)-one + 2 Orthophosphate (R00425, EC 3.5.4.25). Catalysed by GTP cyclohydrolase II: ribA (EJN92_03655); 3,4-dihydroxy 2-butanone 4-phosphate synthase / GTP cyclohydrolase II: ribB (EJN92_19380).
* 7,8-Dihydroneopterin 3'-triphosphate => 6-Pyruvoyltetrahydropterin. 7,8-Dihydroneopterin 3'-triphosphate <=> 6-Pyruvoyltetrahydropterin + Triphosphate (R04286, EC 4.2.3.12). Catalysed by 6-pyruvoyltetrahydropterin/6-carboxytetrahydropterin synthase: queD.
* 7,8-Dihydroneopterin => 7,8-Dihydroxanthopterin. 7,8-Dihydroneopterin + Oxygen <=> 7,8-Dihydroxanthopterin + Formate + Glycolaldehyde (R11037, EC 1.13.11.81). Catalysed by 7,8-dihydroneopterin aldolase/epimerase/oxygenase: EJN92_07390.
* 7,8-Dihydroneopterin <=> 7,8-Dihydromonapterin (R11073, EC 5.1.99.8). Catalysed by 7,8-dihydroneopterin aldolase/epimerase/oxygenase: EJN92_07390.
* Dihydrofolate <=> Folate. Dihydrofolate + NAD+ <=> Folate + NADH + H+ (R02235, EC 1.5.1.3). Catalysed by dihydrofolate reductase: EJN92_17000.
* Folate => Tetrahydrofolate. Tetrahydrofolate + 2 NAD+ <=> Folate + 2 NADH + 2 H+ (R00937, EC 1.5.1.3). Catalysed by dihydrofolate reductase: EJN92_17000.
* Tetrahydrofolate <=> THF-L-glutamate. ATP + Tetrahydrofolate + L-Glutamate <=> ADP + Orthophosphate + THF-L-glutamate (R00942, EC 6.3.2.17). Catalysed by dihydrofolate synthase / folylpolyglutamate synthase: EJN92_18100.
* Folate => Tetrahydrofolate. Tetrahydrofolate + 2 NADP+ <=> Folate + 2 NADPH + 2 H+ (R00940, EC 1.5.1.3). Catalysed by dihydrofolate reductase: EJN92_17000.
* Dihydrofolate <=> Folate. Dihydrofolate + NADP+ <=> Folate + NADPH + H+ (R02236, EC 1.5.1.3). Catalysed by dihydrofolate reductase: EJN92_17000.
* Tetrahydrobiopterin => 4a-Hydroxytetrahydrobiopterin. L-Phenylalanine + Tetrahydrobiopterin + Oxygen <=> L-Tyrosine + 4a-Hydroxytetrahydrobiopterin (R07211, EC 1.14.16.1). Catalysed by phenylalanine-4-hydroxylase: EJN92_05280.
* 4a-Hydroxytetrahydrobiopterin => Dihydrobiopterin. 4a-Hydroxytetrahydrobiopterin <=> Dihydrobiopterin + H2O (R04734, EC 4.2.1.96). Catalysed by 4a-hydroxytetrahydrobiopterin dehydratase: EJN92_21205.
* 7,8-Dihydrobiopterin => Tetrahydrobiopterin. Tetrahydrobiopterin + NADP+ <=> 7,8-Dihydrobiopterin + NADPH + H+ (R11765, EC 1.5.1.3). Catalysed by dihydrofolate reductase: EJN92_17000.
* Molybdoenzyme molybdenum cofactor => Guanylyl molybdenum cofactor. Molybdoenzyme molybdenum cofactor + GTP <=> Guanylyl molybdenum cofactor + Diphosphate (R11581, EC 2.7.7.77). Catalysed by molybdenum cofactor guanylyltransferase: mobA (EJN92_18855).
* Molybdoenzyme molybdenum cofactor => Cytidylyl molybdenum cofactor. Molybdoenzyme molybdenum cofactor + CTP <=> Cytidylyl molybdenum cofactor + Diphosphate (R11582, EC 2.7.7.76). Catalysed by molybdenum cofactor cytidylyltransferase: EJN92_12400.
* Chorismate => 4-Amino-4-deoxychorismate. Chorismate + L-Glutamine <=> 4-Amino-4-deoxychorismate + L-Glutamate (R01716, EC 2.6.1.85). Catalysed by para-aminobenzoate synthetase / 4-amino-4-deoxychorismate lyase: pabB (EJN92_06575).
* 4-Amino-4-deoxychorismate => 4-Aminobenzoate. 4-Amino-4-deoxychorismate <=> 4-Aminobenzoate + Pyruvate (R05553, EC 4.1.3.38). Catalysed by para-aminobenzoate synthetase / 4-amino-4-deoxychorismate lyase: pabB.
* THF-polyglutamate <=> THF-polyglutamate. ATP + THF-polyglutamate(n) + L-Glutamate <=> ADP + Orthophosphate + THF-polyglutamate(n+1) (R04241, EC 6.3.2.17). Catalysed by dihydrofolate synthase / folylpolyglutamate synthase: EJN92_18100.

Name of this pathway: Folate biosynthesis - Neoundibacterium parvum
KEGG pathway upv00790
Class: Metabolism > Metabolism of cofactors and vitamins

## Modules complete in this genome
* Tetrahydrofolate biosynthesis, GTP => THF (M00126)
* Molybdenum cofactor biosynthesis, GTP => molybdenum cofactor (M00880)
* PreQ1 biosynthesis, GTP => 7-Aminomethyl-7-deazaguanine (M00988)
